(R)-pantothenate biosynthesis in Lentzea jiangxiensis

Class: Cofactor biosynthesis. Proteins placed by automatic annotation (unreviewed entries).

Sub-pathway: (R)-pantoate from 3-methyl-2-oxobutanoate
Step 1 of 2: 3-methyl-2-oxobutanoate hydroxymethyltransferase (EC 2.1.2.11). Genes: panB (SAMN05421507_12814, A0A1H0X139)
  (6R)-5,10-methylene-5,6,7,8-tetrahydrofolate + 3-methyl-2-oxobutanoate + H2O = 2-dehydropantoate + (6S)-5,6,7,8-tetrahydrofolate [RHEA:11824]

Sub-pathway: beta-alanine from L-aspartate
Step 1 of 1: aspartate 1-decarboxylase (EC 4.1.1.11). Genes: panD (SAMN05421507_104352, A0A1H0NBH5)
  L-aspartate + H(+) = beta-alanine + CO2 [RHEA:19497]

Sub-pathway: (R)-pantothenate from (R)-pantoate and beta-alanine
Step 1 of 1: pantoate--beta-alanine ligase (AMP-forming) (EC 6.3.2.1). Genes: panC (SAMN05421507_104353, A0A1H0NBY7)
  (R)-pantoate + beta-alanine + ATP = (R)-pantothenate + AMP + diphosphate + H(+) [RHEA:10912]
